# Kaladp0039s0505 targets

Organism: Kalanchoe laxiflora
Source: PlantRegMap
Method: promoter scan with the factor's binding motif, no further support

Genes with the motif in their promoter (247):
Kaladp0048s0714, Kaladp0076s0416, Kaladp0550s0004, Kaladp0060s0323, Kaladp0001s0227, Kaladp0022s0106, Kaladp0043s0097, Kaladp0748s0015, Kaladp0092s0015, Kaladp0070s0025, Kaladp0091s0144, Kaladp0067s0240, Kaladp0092s0231, Kaladp0039s0037, Kaladp0010s0214, Kaladp0060s0190, Kaladp0016s0026, Kaladp0051s0066, Kaladp0090s0029, Kaladp0048s0465, Kaladp0977s0008, Kaladp1221s0026, Kaladp0080s0059, Kaladp0048s0689, Kaladp0027s0021,
Kaladp0062s0170, Kaladp0057s0054, Kaladp0095s0003, Kaladp0037s0343, Kaladp0192s0037, Kaladp0102s0057, Kaladp0058s0025, Kaladp0033s0267, Kaladp0019s0105, Kaladp0034s0015, Kaladp0152s0023, Kaladp0037s0235, Kaladp0043s0183, Kaladp1222s0057, Kaladp0011s0671, Kaladp0055s0442, Kaladp0011s0160, Kaladp0056s0143, Kaladp0060s0377, Kaladp0048s0854, Kaladp0011s0244, Kaladp0515s0022, Kaladp0047s0154, Kaladp0742s0007, Kaladp0022s0157,
Kaladp0071s0282, Kaladp0255s0004, Kaladp0094s0113, Kaladp0078s0036, Kaladp0101s0003, Kaladp0267s0007, Kaladp0055s0127, Kaladp0822s0008, Kaladp0011s1123, Kaladp0016s0175, Kaladp0042s0092, Kaladp0024s0474, Kaladp0048s0483, Kaladp0056s0038, Kaladp0022s0153, Kaladp0042s0279, Kaladp0033s0077, Kaladp0040s0001, Kaladp0172s0027, Kaladp0042s0087, Kaladp0024s0117, Kaladp0040s0121, Kaladp0008s0518, Kaladp0095s0697, Kaladp0036s0196,
Kaladp0001s0239, Kaladp0033s0061, Kaladp0058s0551, Kaladp0064s0114, Kaladp0254s0004, Kaladp0045s0084, Kaladp0031s0021, Kaladp0062s0230, Kaladp0016s0320, Kaladp0016s0362, Kaladp1228s0008, Kaladp0844s0017, Kaladp0098s0130, Kaladp0048s0681, Kaladp0068s0101, Kaladp0010s0139, Kaladp0070s0187, Kaladp0008s0857, Kaladp0024s0387, Kaladp0011s0661, Kaladp0038s0040, Kaladp0048s0904, Kaladp1203s0005, Kaladp0087s0006, Kaladp0878s0045,
Kaladp0101s0174, Kaladp0099s0121, Kaladp0058s0481, Kaladp0011s1345, Kaladp0168s0017, Kaladp0068s0006, Kaladp0008s0548, Kaladp0022s0243, Kaladp0001s0164, Kaladp0055s0096, Kaladp0034s0102, Kaladp0056s0021, Kaladp0024s0708, Kaladp0061s0056, Kaladp0302s0001, Kaladp0055s0255, Kaladp0024s0109, Kaladp0050s0202, Kaladp0031s0063, Kaladp0442s0002, Kaladp0037s0425, Kaladp0024s0774, Kaladp0024s0605, Kaladp0953s0001, Kaladp0036s0226,
Kaladp0020s0064, Kaladp0025s0019, Kaladp0095s0622, Kaladp0061s0065, Kaladp0008s0693, Kaladp0037s0128, Kaladp0068s0360, Kaladp0102s0160, Kaladp0809s0070, Kaladp0550s0010, Kaladp0033s0010, Kaladp0011s0046, Kaladp0042s0229, Kaladp0068s0129, Kaladp0079s0081, Kaladp0023s0037, Kaladp0068s0310, Kaladp1077s0008, Kaladp0053s0029, Kaladp0033s0068, Kaladp0067s0156, Kaladp0039s0013, Kaladp0033s0338, Kaladp0033s0288, Kaladp0063s0058,
Kaladp0048s0719, Kaladp0032s0307, Kaladp0058s0116, Kaladp0024s0794, Kaladp0082s0073, Kaladp0043s0189, Kaladp0010s0141, Kaladp0098s0055, Kaladp0964s0028, Kaladp0002s0091, Kaladp0042s0044, Kaladp0475s0003, Kaladp0844s0013, Kaladp0098s0076, Kaladp0015s0113, Kaladp0027s0072, Kaladp0092s0063, Kaladp0956s0003, Kaladp0095s0094, Kaladp0044s0070, Kaladp1301s0002, Kaladp0058s0130, Kaladp0008s0301, Kaladp0040s0550, Kaladp0048s0030,
Kaladp0068s0165, Kaladp0092s0103, Kaladp0057s0014, Kaladp0039s0452, Kaladp0515s0211, Kaladp0043s0070, Kaladp0070s0034, Kaladp0056s0124, Kaladp0030s0044, Kaladp0098s0108, Kaladp0069s0039, Kaladp0083s0024, Kaladp0585s0001, Kaladp0099s0090, Kaladp1109s0008, Kaladp0013s0020, Kaladp0068s0316, Kaladp0011s0231, Kaladp0034s0150, Kaladp0334s0002, Kaladp0032s0358, Kaladp0060s0429, Kaladp0036s0198, Kaladp0011s0953, Kaladp0065s0031,
Kaladp0844s0024, Kaladp0060s0394, Kaladp0059s0113, Kaladp0020s0134, Kaladp0095s0388, Kaladp0037s0249, Kaladp0060s0181, Kaladp0043s0207, Kaladp0070s0129, Kaladp0003s0147, Kaladp0003s0120, Kaladp0067s0142, Kaladp0024s0155, Kaladp0008s0444, Kaladp0011s0636, Kaladp0046s0262, Kaladp0079s0160, Kaladp0255s0011, Kaladp0055s0322, Kaladp0040s0399, Kaladp0476s0002, Kaladp0051s0033, Kaladp0891s0016, Kaladp0515s0212, Kaladp0060s0238,
Kaladp0051s0107, Kaladp0039s0226, Kaladp0076s0287, Kaladp0066s0037, Kaladp0075s0035, Kaladp0049s0028, Kaladp0058s0550, Kaladp0045s0157, Kaladp0055s0432, Kaladp0011s1314, Kaladp1284s0003, Kaladp0048s0728, Kaladp0091s0074, Kaladp0040s0273, Kaladp0095s0481, Kaladp0043s0186, Kaladp0016s0002, Kaladp0351s0029, Kaladp1222s0048, Kaladp0049s0027, Kaladp0070s0087, Kaladp0488s0022
